Organism: Pseudomonas fluorescens SBW25
Source: PFLU216595Cyc 22.5 (computationally predicted pathway/genome database)

Reaction steps:
1. H+ + L-arginine => CO2 + agmatine (EC 4.1.1.19)
   enzyme: arginine decarboxylase, encoded by speA (PFLU_RS03080)
2. H2O + L-arginine => urea + L-ornithine (EC 3.5.3.1)
   enzyme: arginase, encoded by PFLU_RS15885
3. H+ + L-ornithine => CO2 + putrescine (EC 4.1.1.17)
   enzyme: ornithine decarboxylase, encoded by PFLU_RS04045
4. H2O + agmatine => urea + putrescine (EC 3.5.3.11)
   enzyme: agmatinase, encoded by speB (PFLU_RS22120)
   follows step 1

Genes (4): speA, PFLU_RS15885, PFLU_RS04045, speB

Pathway name: putrescine biosynthesis IV

Identifier: PWY-6305
Synonyms: putrescine biosynthesis in plants; ODC and ADC putrescine biosynthesis
Pathway class: Putrescine Biosynthesis
Evidence: computational
